# Fatty acid degradation - Paracoccus zhejiangensis
KEGG pathway pzh00071
Organism: Paracoccus zhejiangensis (Prokaryotes > Bacteria > Alphaproteobacteria > Paracoccus)
Genes are placed on KEGG's reference pathway by orthology. The organism may not use every step.
Class: Metabolism > Lipid metabolism

[beta-Oxidation (module M00087, complete in this genome)]
1. Palmitoyl-CoA => trans-Hexadec-2-enoyl-CoA. Palmitoyl-CoA + FAD <=> trans-Hexadec-2-enoyl-CoA + FADH2 (R01279, EC 1.3.8.7). Catalysed by acyl-CoA dehydrogenase: CX676_03540, CX676_19030.
2. trans-Hexadec-2-enoyl-CoA <=> (S)-3-Hydroxyhexadecanoyl-CoA. (S)-3-Hydroxyhexadecanoyl-CoA <=> trans-Hexadec-2-enoyl-CoA + H2O (R04738, EC 4.2.1.17). Catalysed by 3-hydroxyacyl-CoA dehydrogenase / enoyl-CoA hydratase / 3-hydroxybutyryl-CoA epimerase: CX676_09725.
3. (S)-3-Hydroxyhexadecanoyl-CoA <=> 3-Oxopalmitoyl-CoA. (S)-3-Hydroxyhexadecanoyl-CoA + NAD+ <=> 3-Oxopalmitoyl-CoA + NADH + H+ (R04737, EC 1.1.1.35). Catalysed by 3-hydroxyacyl-CoA dehydrogenase / enoyl-CoA hydratase / 3-hydroxybutyryl-CoA epimerase: CX676_09725; 3-hydroxyacyl-CoA dehydrogenase: CX676_04265, CX676_20660.
4. 3-Oxopalmitoyl-CoA <=> Tetradecanoyl-CoA + Acetyl-CoA. Tetradecanoyl-CoA + Acetyl-CoA <=> CoA + 3-Oxopalmitoyl-CoA (R03991, EC 2.3.1.16). Catalysed by acetyl-CoA acyltransferase: CX676_20655.
5. Tetradecanoyl-CoA => trans-Tetradec-2-enoyl-CoA. Tetradecanoyl-CoA + FAD <=> trans-Tetradec-2-enoyl-CoA + FADH2 (R03990, EC 1.3.8.7). Catalysed by acyl-CoA dehydrogenase: CX676_03540, CX676_19030.
6. trans-Tetradec-2-enoyl-CoA <=> (S)-3-Hydroxytetradecanoyl-CoA. (S)-3-Hydroxytetradecanoyl-CoA <=> trans-Tetradec-2-enoyl-CoA + H2O (R04740, EC 4.2.1.17). Catalysed by 3-hydroxyacyl-CoA dehydrogenase / enoyl-CoA hydratase / 3-hydroxybutyryl-CoA epimerase: CX676_09725.
7. (S)-3-Hydroxytetradecanoyl-CoA <=> 3-Oxotetradecanoyl-CoA. (S)-3-Hydroxytetradecanoyl-CoA + NAD+ <=> 3-Oxotetradecanoyl-CoA + NADH (R04739, EC 1.1.1.35). Catalysed by 3-hydroxyacyl-CoA dehydrogenase / enoyl-CoA hydratase / 3-hydroxybutyryl-CoA epimerase: CX676_09725; 3-hydroxyacyl-CoA dehydrogenase: CX676_04265, CX676_20660.
8. 3-Oxotetradecanoyl-CoA <=> Lauroyl-CoA + Acetyl-CoA. Lauroyl-CoA + Acetyl-CoA <=> CoA + 3-Oxotetradecanoyl-CoA (R03858, EC 2.3.1.16). Catalysed by acetyl-CoA acyltransferase: CX676_20655.
9. Lauroyl-CoA => 2-trans-Dodecenoyl-CoA. Lauroyl-CoA + FAD <=> 2-trans-Dodecenoyl-CoA + FADH2 (R03857, EC 1.3.8.7). Catalysed by acyl-CoA dehydrogenase: CX676_03540, CX676_19030.
10. 2-trans-Dodecenoyl-CoA <=> (S)-3-Hydroxydodecanoyl-CoA. (S)-3-Hydroxydodecanoyl-CoA <=> 2-trans-Dodecenoyl-CoA + H2O (R04170, EC 4.2.1.17). Catalysed by 3-hydroxyacyl-CoA dehydrogenase / enoyl-CoA hydratase / 3-hydroxybutyryl-CoA epimerase: CX676_09725.
11. (S)-3-Hydroxydodecanoyl-CoA <=> 3-Oxododecanoyl-CoA. (S)-3-Hydroxydodecanoyl-CoA + NAD+ <=> 3-Oxododecanoyl-CoA + NADH + H+ (R04741, EC 1.1.1.35). Catalysed by 3-hydroxyacyl-CoA dehydrogenase / enoyl-CoA hydratase / 3-hydroxybutyryl-CoA epimerase: CX676_09725; 3-hydroxyacyl-CoA dehydrogenase: CX676_04265, CX676_20660.
12. 3-Oxododecanoyl-CoA <=> Decanoyl-CoA + Acetyl-CoA. Decanoyl-CoA + Acetyl-CoA <=> CoA + 3-Oxododecanoyl-CoA (R04742, EC 2.3.1.16). Catalysed by acetyl-CoA acyltransferase: CX676_20655.
13. Decanoyl-CoA => trans-Dec-2-enoyl-CoA. Decanoyl-CoA + FAD <=> trans-Dec-2-enoyl-CoA + FADH2 (R04754, EC 1.3.8.7). Catalysed by acyl-CoA dehydrogenase: CX676_03540, CX676_19030.
14. trans-Dec-2-enoyl-CoA <=> (S)-Hydroxydecanoyl-CoA. (S)-Hydroxydecanoyl-CoA <=> trans-Dec-2-enoyl-CoA + H2O (R04744, EC 4.2.1.17). Catalysed by 3-hydroxyacyl-CoA dehydrogenase / enoyl-CoA hydratase / 3-hydroxybutyryl-CoA epimerase: CX676_09725.
15. (S)-Hydroxydecanoyl-CoA <=> 3-Oxodecanoyl-CoA. (S)-Hydroxydecanoyl-CoA + NAD+ <=> 3-Oxodecanoyl-CoA + NADH + H+ (R04743, EC 1.1.1.35). Catalysed by 3-hydroxyacyl-CoA dehydrogenase: CX676_04265, CX676_20660.
16. 3-Oxodecanoyl-CoA <=> Octanoyl-CoA + Acetyl-CoA. Octanoyl-CoA + Acetyl-CoA <=> CoA + 3-Oxodecanoyl-CoA (R03778, EC 2.3.1.16). Catalysed by acetyl-CoA acyltransferase: CX676_20655.
17. Octanoyl-CoA => trans-Oct-2-enoyl-CoA. Octanoyl-CoA + FAD <=> trans-Oct-2-enoyl-CoA + FADH2 (R03777, EC 1.3.8.7). Catalysed by acyl-CoA dehydrogenase: CX676_03540, CX676_19030.
18. trans-Oct-2-enoyl-CoA <=> (S)-3-Hydroxyoctanoyl-CoA. (S)-3-Hydroxyoctanoyl-CoA <=> trans-Oct-2-enoyl-CoA + H2O (R04746, EC 4.2.1.17). Catalysed by 3-hydroxyacyl-CoA dehydrogenase / enoyl-CoA hydratase / 3-hydroxybutyryl-CoA epimerase: CX676_09725.
19. (S)-3-Hydroxyoctanoyl-CoA <=> 3-Oxooctanoyl-CoA. (S)-3-Hydroxyoctanoyl-CoA + NAD+ <=> 3-Oxooctanoyl-CoA + NADH + H+ (R04745, EC 1.1.1.35). Catalysed by 3-hydroxyacyl-CoA dehydrogenase / enoyl-CoA hydratase / 3-hydroxybutyryl-CoA epimerase: CX676_09725; 3-hydroxyacyl-CoA dehydrogenase: CX676_04265, CX676_20660.
20. 3-Oxooctanoyl-CoA <=> Hexanoyl-CoA + Acetyl-CoA. Hexanoyl-CoA + Acetyl-CoA <=> CoA + 3-Oxooctanoyl-CoA (R04747, EC 2.3.1.16). Catalysed by acetyl-CoA acyltransferase: CX676_20655.
21. Hexanoyl-CoA => trans-Hex-2-enoyl-CoA. Hexanoyl-CoA + FAD <=> trans-Hex-2-enoyl-CoA + FADH2 (R04751, EC 1.3.8.1, 1.3.8.7). Catalysed by butyryl-CoA dehydrogenase: CX676_12090; acyl-CoA dehydrogenase: CX676_03540, CX676_19030.
22. trans-Hex-2-enoyl-CoA <=> (S)-Hydroxyhexanoyl-CoA. (S)-Hydroxyhexanoyl-CoA <=> trans-Hex-2-enoyl-CoA + H2O (R04749, EC 4.2.1.17). Catalysed by 3-hydroxyacyl-CoA dehydrogenase / enoyl-CoA hydratase / 3-hydroxybutyryl-CoA epimerase: CX676_09725.
23. (S)-Hydroxyhexanoyl-CoA <=> 3-Oxohexanoyl-CoA. (S)-Hydroxyhexanoyl-CoA + NAD+ <=> 3-Oxohexanoyl-CoA + NADH + H+ (R04748, EC 1.1.1.35). Catalysed by 3-hydroxyacyl-CoA dehydrogenase / enoyl-CoA hydratase / 3-hydroxybutyryl-CoA epimerase: CX676_09725; 3-hydroxyacyl-CoA dehydrogenase: CX676_04265, CX676_20660.
24. 3-Oxohexanoyl-CoA <=> Butanoyl-CoA + Acetyl-CoA. Acetyl-CoA + Butanoyl-CoA <=> CoA + 3-Oxohexanoyl-CoA (R01177, EC 2.3.1.16, 2.3.1.9). Catalysed by acetyl-CoA C-acetyltransferase: CX676_09720, CX676_11595, CX676_12085, CX676_14485, CX676_21605, CX676_20655.
25. Butanoyl-CoA => Crotonoyl-CoA. Butanoyl-CoA + FAD <=> FADH2 + Crotonoyl-CoA (R01175, EC 1.3.8.1, 1.3.8.7). Catalysed by butyryl-CoA dehydrogenase: CX676_12090; acyl-CoA dehydrogenase: CX676_03540, CX676_19030.
26. Crotonoyl-CoA <=> (S)-3-Hydroxybutanoyl-CoA. (S)-3-Hydroxybutanoyl-CoA <=> Crotonoyl-CoA + H2O (R03026, EC 4.2.1.17). Catalysed by 3-hydroxyacyl-CoA dehydrogenase / enoyl-CoA hydratase / 3-hydroxybutyryl-CoA epimerase: CX676_09725.
27. (S)-3-Hydroxybutanoyl-CoA <=> Acetoacetyl-CoA. (S)-3-Hydroxybutanoyl-CoA + NAD+ <=> Acetoacetyl-CoA + NADH + H+ (R01975, EC 1.1.1.35). Catalysed by 3-hydroxyacyl-CoA dehydrogenase / enoyl-CoA hydratase / 3-hydroxybutyryl-CoA epimerase: CX676_09725; 3-hydroxyacyl-CoA dehydrogenase: CX676_04265, CX676_20660.
28. Acetoacetyl-CoA <=> Acetyl-CoA. 2 Acetyl-CoA <=> CoA + Acetoacetyl-CoA (R00238, EC 2.3.1.16, 2.3.1.9). Catalysed by acetyl-CoA C-acetyltransferase: CX676_09720, CX676_11595, CX676_12085, CX676_14485, CX676_21605, CX676_20655.

[Further reactions]
Hexadecanoic acid <=> Palmitoyl-CoA. ATP + Hexadecanoic acid + CoA <=> AMP + Palmitoyl-CoA + Diphosphate (R01280, EC 6.2.1.3). Catalysed by long-chain-fatty-acid---CoA ligase: CX676_11080.
(S)-3-Hydroxybutanoyl-CoA <=> (R)-3-Hydroxybutanoyl-CoA (R03276, EC 5.1.2.3). Catalysed by 3-hydroxyacyl-CoA dehydrogenase / enoyl-CoA hydratase / 3-hydroxybutyryl-CoA epimerase: CX676_09725.
Glutaryl-CoA => Crotonoyl-CoA. Glutaryl-CoA + FAD <=> FADH2 + Crotonoyl-CoA + CO2 (R02487, EC 1.3.8.6). Catalysed by glutaryl-CoA dehydrogenase: CX676_20470, CX676_20620.
Primary alcohol <=> Aldehyde. Primary alcohol + NAD+ <=> Aldehyde + NADH + H+ (R00623, EC 1.1.1.1). Catalysed by S-(hydroxymethyl)glutathione dehydrogenase / alcohol dehydrogenase: CX676_13670, CX676_16205; alcohol dehydrogenase, propanol-preferring: CX676_20700.
Aldehyde <=> Fatty acid. Aldehyde + NAD+ + H2O <=> Fatty acid + NADH + H+ (R00631, EC 1.2.1.3). Catalysed by aldehyde dehydrogenase (NAD+): CX676_08440, CX676_11095, CX676_18165.
Fatty acid => omega-Hydroxy fatty acid. Fatty acid + Oxygen + 2 Reduced rubredoxin + 2 H+ <=> omega-Hydroxy fatty acid + 2 Oxidized rubredoxin + H2O (R01347, EC 1.14.15.3). Catalysed by alkane 1-monooxygenase: CX676_17375.
Oxidized rubredoxin => Reduced rubredoxin. 2 Reduced rubredoxin + NAD+ + H+ <=> 2 Oxidized rubredoxin + NADH (R02000, EC 1.18.1.3). Catalysed by 3-phenylpropionate/trans-cinnamate dioxygenase ferredoxin reductase component: CX676_17840.
Reduced rubredoxin + Alkane => Primary alcohol + Oxidized rubredoxin. Alkane + 2 Reduced rubredoxin + Oxygen + 2 H+ <=> 2 Oxidized rubredoxin + Primary alcohol + H2O (R02281, EC 1.14.15.3). Catalysed by alkane 1-monooxygenase: CX676_17375.

[Modules complete in this genome]
beta-Oxidation, acyl-CoA synthesis (M00086)
beta-Oxidation (M00087)
